# Thiamine metabolism - Shinella sumterensis
KEGG pathway ssum00730
Organism: Shinella sumterensis (Prokaryotes > Bacteria > Alphaproteobacteria > Shinella)
The steps and any description are KEGG's general ones. This genome's genes are matched to them by orthology.
Class: Metabolism > Metabolism of cofactors and vitamins

[Thiamine biosynthesis, prokaryotes, AIR (+ DXP/glycine) => TMP/TPP (module M00895, partly present)]
(1) Sulfur-carrier protein => Adenylyl-[sulfur-carrier protein]. Reaction R07459. No gene is listed for this step.
(2) Adenylyl-[sulfur-carrier protein] => Thiocarboxy-[sulfur-carrier protein]. Reaction R07461. No gene is listed for this step.
(3) New starting compound: Glycine => Iminoglycine. Glycine + Oxygen <=> Iminoglycine + Hydrogen peroxide (R07463, EC 1.4.3.19). Catalysed by glycine oxidase: thiO (Q9314_13985), Q9314_15955.
(4) 1-Deoxy-D-xylulose 5-phosphate + Iminoglycine + Thiocarboxy-[sulfur-carrier protein] => 2-[(2R,5Z)-2-Carboxy-4-methylthiazol-5(2H)-ylidene]ethyl phosphate. 1-Deoxy-D-xylulose 5-phosphate + Iminoglycine + Thiocarboxy-[sulfur-carrier protein] <=> 2-[(2R,5Z)-2-Carboxy-4-methylthiazol-5(2H)-ylidene]ethyl phosphate + Sulfur-carrier protein + 2 H2O (R10247, EC 2.8.1.10). Catalysed by thiazole synthase: Q9314_13975.
(5) 2-[(2R,5Z)-2-Carboxy-4-methylthiazol-5(2H)-ylidene]ethyl phosphate => 2-(2-Carboxy-4-methylthiazol-5-yl)ethyl phosphate. Reaction R09977. No gene is listed for this step.
(6) New starting compound: Aminoimidazole ribotide => 4-Amino-2-methyl-5-(phosphooxymethyl)pyrimidine. Aminoimidazole ribotide + S-Adenosyl-L-methionine <=> 4-Amino-2-methyl-5-(phosphooxymethyl)pyrimidine + 5'-Deoxyadenosine + L-Methionine + Formate + CO (R03472, EC 4.1.99.17). Catalysed by phosphomethylpyrimidine synthase: thiC (Q9314_13990).
(7) 4-Amino-2-methyl-5-(phosphooxymethyl)pyrimidine => 4-Amino-5-hydroxymethyl-2-methylpyrimidine diphosphate. ATP + 4-Amino-2-methyl-5-(phosphooxymethyl)pyrimidine <=> ADP + 4-Amino-5-hydroxymethyl-2-methylpyrimidine diphosphate (R04509, EC 2.7.4.7). Catalysed by hydroxymethylpyrimidine/phosphomethylpyrimidine kinase: thiD (Q9314_09445).
(8) 4-Amino-5-hydroxymethyl-2-methylpyrimidine diphosphate + 2-(2-Carboxy-4-methylthiazol-5-yl)ethyl phosphate => Thiamin monophosphate. 4-Amino-5-hydroxymethyl-2-methylpyrimidine diphosphate + 2-(2-Carboxy-4-methylthiazol-5-yl)ethyl phosphate <=> Thiamin monophosphate + Diphosphate + CO2 (R10712, EC 2.5.1.3). Catalysed by thiamine-phosphate pyrophosphorylase: Q9314_13970, Q9314_14860.
(9) Thiamin monophosphate => Thiamin diphosphate. Reaction R00617. No gene is listed for this step.

[Thiamine salvage pathway, HMP/HET => TMP (module M00899, partly present)]
(1) 5-(2-Hydroxyethyl)-4-methylthiazole => 4-Methyl-5-(2-phosphooxyethyl)thiazole. Reaction R04448. No gene is listed for this step.
(2) New starting compound: 4-Amino-5-hydroxymethyl-2-methylpyrimidine => 4-Amino-2-methyl-5-(phosphooxymethyl)pyrimidine. ATP + 4-Amino-5-hydroxymethyl-2-methylpyrimidine <=> ADP + 4-Amino-2-methyl-5-(phosphooxymethyl)pyrimidine (R03471, EC 2.7.1.49). Catalysed by hydroxymethylpyrimidine/phosphomethylpyrimidine kinase: thiD.
(3) 4-Amino-2-methyl-5-(phosphooxymethyl)pyrimidine => 4-Amino-5-hydroxymethyl-2-methylpyrimidine diphosphate. Reaction R04509 (thiD), as in step 7 of module M00895.
(4) 4-Amino-5-hydroxymethyl-2-methylpyrimidine diphosphate + 4-Methyl-5-(2-phosphooxyethyl)thiazole => Thiamin monophosphate. 4-Amino-5-hydroxymethyl-2-methylpyrimidine diphosphate + 4-Methyl-5-(2-phosphooxyethyl)thiazole <=> Diphosphate + Thiamin monophosphate (R03223, EC 2.5.1.3). Catalysed by thiamine-phosphate pyrophosphorylase: Q9314_13970, Q9314_14860.

[Further reactions]
Thiamine => Thiamin diphosphate. ATP + Thiamine <=> AMP + Thiamin diphosphate (R00619, EC 2.7.6.2). Catalysed by thiamine pyrophosphokinase: Q9314_11695.
Thiamin diphosphate => Thiamin triphosphate. Thiamin diphosphate + ADP <=> Thiamin triphosphate + AMP (R11319, EC 2.7.4.3). Catalysed by adenylate kinase: Q9314_02335.
D-Glyceraldehyde 3-phosphate + Pyruvate => 1-Deoxy-D-xylulose 5-phosphate. Pyruvate + D-Glyceraldehyde 3-phosphate <=> 1-Deoxy-D-xylulose 5-phosphate + CO2 (R05636, EC 2.2.1.7). Catalysed by 1-deoxy-D-xylulose-5-phosphate synthase: dxs (Q9314_06600).
[Enzyme]-cysteine + L-Cysteine => [Enzyme]-S-sulfanylcysteine. [Enzyme]-cysteine + L-Cysteine <=> [Enzyme]-S-sulfanylcysteine + L-Alanine (R07460, EC 2.8.1.7). Catalysed by cysteine desulfurase: Q9314_00220.
